One subsystem of AGORA2 Bacteroides caccae ERR1022396, a genome-scale metabolic model of Bacteroides caccae ERR1022396, version 2.01: 5 reactions and 4 genes.

1. Myo-inositol-1-phosphate isomerase, EC 5.5.1.4
   1D-myo-inositol 1-phosphate(2-) <-> D-Glucose 6-phosphate  (cytosol)
   Genes: ERR1022396.contigs.RAST.CDS.1625

2. Myo-Inositol 1-Phosphatase, EC 3.1.3.25
   Water + 1D-myo-inositol 1-phosphate(2-) -> myo-inositol + hydrogenphosphate  (cytosol)
   Genes: ERR1022396.contigs.RAST.CDS.983

3. inositol 2 dehydrogenase, EC 1.1.1.18
   myo-inositol + Nicotinamide adenine dinucleotide -> 2-Inosose + proton + Nicotinamide adenine dinucleotide - reduced  (cytosol)
   Genes: ERR1022396.contigs.RAST.CDS.2250 or ERR1022396.contigs.RAST.CDS.2251

4. Myo-Inositol 3-Phosphatase, EC 3.1.3.25
   Water + 1D-myo-inositol 3-phosphate(2-) -> myo-inositol + hydrogenphosphate  (cytosol)
   Genes: ERR1022396.contigs.RAST.CDS.983

5. Myo-Inositol 4-Phosphatase, EC 3.1.3.25
   Water + 1D-myo-inositol 4-phosphate(2-) -> myo-inositol + hydrogenphosphate  (cytosol)
   Genes: ERR1022396.contigs.RAST.CDS.983

Subsystem: Inositol phosphate metabolism